D-alanine biosynthesis in Ornithinibacillus halophilus

Class: Amino-acid biosynthesis. Proteins placed by automatic annotation (unreviewed entries).

Sub-pathway: D-alanine from L-alanine
Step 1 of 1: alanine racemase (EC 5.1.1.1). Genes: SAMN05216225_102620 (A0A1M5IVK5)
  L-alanine = D-alanine [RHEA:20249]
